# Cysteine and methionine metabolism - Spiroplasma ixodetis
KEGG pathway sixo00270
Organism: Spiroplasma ixodetis (Prokaryotes > Bacteria > Mycoplasmatota > Spiroplasma)
Projected from a reference pathway through KEGG orthologs, so not all of it need apply to this organism.
Only part of this genome's gene assignments is listed here.
Class: Metabolism > Amino acid metabolism

Methionine degradation (module M00035, partly present):
Step 1: L-Methionine => S-Adenosyl-L-methionine. Orthophosphate + Diphosphate + S-Adenosyl-L-methionine <=> ATP + L-Methionine + H2O (R00177, EC 2.5.1.6). Catalysed by S-adenosylmethionine synthetase: metK (SHM_12160).
Step 2: S-Adenosyl-L-methionine => S-Adenosyl-L-homocysteine. S-Adenosyl-L-methionine + DNA cytosine <=> S-Adenosyl-L-homocysteine + 5-Methylcytosine in DNA (R04858, EC 2.1.1.37). Catalysed by DNA (cytosine-5)-methyltransferase 1: SHM_05860.
Step 3: S-Adenosyl-L-homocysteine => L-Homocysteine. Reaction R00192.
Step 4: L-Serine + L-Homocysteine => L-Cystathionine. Reaction R01290.

Further reactions:
  L-Methionine => Methanethiol. L-Methionine + H2O <=> Methanethiol + Ammonia + 2-Oxobutanoate (R00654, EC 4.4.1.11). Catalysed by methionine-gamma-lyase: SHM_10210.
  Mercaptopyruvate => 3-Mercaptolactate. 3-Mercaptolactate + NAD+ <=> Mercaptopyruvate + NADH + H+ (R03104, EC 1.1.1.27). Catalysed by L-lactate dehydrogenase: ldh (SHM_21260).
